DTDP-L-rhamnose biosynthesis in Micromonospora robiginosa

Class: Carbohydrate biosynthesis. Proteins placed by automatic annotation (unreviewed entries).

Other members. Genes: rfbD (H1D33_12620, A0A7L6BCU0)
